MapMan bin: RNA biosynthesis > DNA-dependent RNA polymerase (Pol) complexes > regulatory subunits > subunit 12
Species: Arabidopsis thaliana
Database: MapMan bin assignment (Mercator4 X4, Ensembl Plants 39)
Identifier: 15.1.6.10
Parent bin: RNA biosynthesis > DNA-dependent RNA polymerase (Pol) complexes > regulatory subunits

Genes assigned to this bin (1):
- AT1G53690 (DNA directed RNA polymerase, 7 kDa subunit)
